Beta-alanine metabolism in Pasteurella caecimuris NM44 TS2 9
Subsystem of AGORA2 Pasteurella caecimuris NM44 TS2 9, a genome-scale metabolic model of Pasteurella caecimuris NM44 TS2 9, version 2.01. It holds 3 reactions and 1 gene.
Reactions are grouped by the subsystem they have in other AGORA2 strains.

1. Aminobutyraldehyde Dehydrogenase, EC 1.2.1.-, 1.2.1.19, 1.2.1.3
   4-Aminobutanal + H2O + NAD+ → 4-Aminobutanoate + 2 H+ + NADH  (cytoplasm)
   Genes: Pasteurella_caecimuris_NM44_TS2_9__.RAST.CDS.1402

2. 4-Aminobutyraldehyde:nad[c]+ oxidoreductase, EC 1.2.1.3
   4-Aminobutanal + H2O + NADP+ ⇌ 4-Aminobutanoate + 2 H+ + NADPH  (cytoplasm)
   Genes: Pasteurella_caecimuris_NM44_TS2_9__.RAST.CDS.1402

3. Beta-Aminopropion Aldehyde:NAD+ Oxidoreductase
   beta-Aminopropion aldehyde + H2O + NAD+ → beta-alanine + 2 H+ + NADH  (cytoplasm)
   Genes: Pasteurella_caecimuris_NM44_TS2_9__.RAST.CDS.1402